Organism: Nocardia nova. Proteins placed by automatic annotation (unreviewed entries).

Other members. Genes: lspA (C5F51_12180, A0A2S6A853)

Pathway: lipoprotein biosynthesis (signal peptide cleavage) (protein modification) in Nocardia nova.
